Histidine metabolism - Pectinophora gossypiella (pink bollworm)
KEGG pathway pgw00340
Organism: Pectinophora gossypiella (pink bollworm) (Eukaryotes > Animals > Insects > Lepidoptera)
Genes are placed on KEGG's reference pathway by orthology. The organism may not use every step.
Class: Metabolism > Amino acid metabolism

## Reactions
- Imidazole-4-acetaldehyde => Imidazole-4-acetate. Imidazole-4-acetaldehyde + NAD+ + H2O <=> Imidazole-4-acetate + NADH + H+ (R04065, EC 1.2.1.3). Catalysed by aldehyde dehydrogenase (NAD+): 126368427, 126368428, Aldh (126370553); aldehyde dehydrogenase family 7 member A1: Aldh7A1 (126367782).
- Carnosine => L-Histidine. Carnosine + H2O <=> beta-Alanine + L-Histidine (R01166, EC 3.4.13.18). Catalysed by cytosolic nonspecific dipeptidase: Cndp2 (126381828).
- L-Histidine => Histamine. L-Histidine <=> Histamine + CO2 (R01167, EC 4.1.1.22). Catalysed by histidine decarboxylase: Hdc (126378368).
- Methylimidazole acetaldehyde => Methylimidazoleacetic acid. Methylimidazole acetaldehyde + NAD+ + H2O <=> Methylimidazoleacetic acid + NADH + H+ (R04996, EC 1.2.1.5). Catalysed by aldehyde dehydrogenase (NAD(P)+): Aldh-III (126374173).
- Carnosine => beta-Alanyl-N(pi)-methyl-L-histidine. S-Adenosyl-L-methionine + Carnosine <=> S-Adenosyl-L-homocysteine + beta-Alanyl-N(pi)-methyl-L-histidine (R02144, EC 2.1.1.22). Catalysed by carnosine N-methyltransferase: 126378457.
